Organism: Trochodendron aralioides
Source: MapMan bin assignment (PLAZA 5.0)

Genes assigned to this bin (6):
TAR376G1092, TAR381G0518, TAR624G0856, TAR626G1347, TAR627G0554, TAR628G1301

MapMan bin: RNA processing > pre-mRNA splicing > U2-type-intron-specific major spliceosome > U2 small nuclear ribonucleoprotein particle (snRNP) > U2AF pre-RNA splicing auxiliary factor heterodimer > large subunit U2AF2/U2AF65
Identifier: 16.2.1.2.11.2
Parent bin: RNA processing > pre-mRNA splicing > U2-type-intron-specific major spliceosome > U2 small nuclear ribonucleoprotein particle (snRNP) > U2AF pre-RNA splicing auxiliary factor heterodimer
